L-arginine biosynthesis in Brassica oleracea var. oleracea

Class: Amino-acid biosynthesis. Proteins placed by automatic annotation (unreviewed entries).

Sub-pathway: N(2)-acetyl-L-ornithine from L-glutamate
Step 1 of 4: amino-acid N-acetyltransferase (EC 2.3.1.1). Genes: Bo1g003490 (A0A0D3A172), Bo7g118660 (A0A0D3DI68)
  L-glutamate + acetyl-CoA = N-acetyl-L-glutamate + CoA + H(+) [RHEA:24292]
Step 1 of 4: amino-acid N-acetyltransferase (EC 2.3.1.1); glutamate N-acetyltransferase (EC 2.3.1.35). Genes: Bo4g030530 (A0A0D3BR77), Bo4g186990 (A0A0D3C4T3)
  L-glutamate + acetyl-CoA = N-acetyl-L-glutamate + CoA + H(+) [RHEA:24292]
  N(2)-acetyl-L-ornithine + L-glutamate = N-acetyl-L-glutamate + L-ornithine [RHEA:15349]
Step 3 of 4: N-acetyl-gamma-glutamyl-phosphate reductase (EC 1.2.1.38). Genes: Bo00795s030 (A0A0D2ZR55)
  N-acetyl-L-glutamate 5-semialdehyde + phosphate + NADP(+) = N-acetyl-L-glutamyl 5-phosphate + NADPH + H(+) [RHEA:21588]

Not placed at a step:
Member: alanine--glyoxylate transaminase (EC 2.6.1.44). Genes: Bo2g095800 (A0A0D3ARV3)
  glyoxylate + L-alanine = glycine + pyruvate [RHEA:24248]
Other members. Genes: Bo1g039360 (A0A0D3A628), Bo7g109780 (A0A0D3DFX9), Bo7g109800 (A0A0D3DFY1), Bo8g050100 (A0A0D3DMN7), Bo8g050470 (A0A0D3DMS4)
